Thymidylate biosynthesis in Allochromatium vinosum DSM 180

Genome GCF_000025485.1 (Gammaproteobacteria); 5 of 7 orthologous groups present.

- NrdD, Anaerobic ribonucleoside-triphosphate reductase (COG1328; EC 1.1.98.6): ALVIN_RS11425 (WP_012971483.1, 683 aa)
  a ribonucleoside 5'-triphosphate + formate + H(+) = a 2'-deoxyribonucleoside 5'-triphosphate + CO2 + H2O
- Dcd, dCTP deaminase (COG0717; EC 3.5.4.13): ALVIN_RS08170 (WP_012970855.1, 188 aa)
  dCTP + H2O + H(+) = dUTP + NH4(+)
- Dut, dUTP pyrophosphatase (dUTPase) (COG0756; EC 3.6.1.23): ALVIN_RS14930 (WP_317623710.1, 151 aa)
  dUTP + H2O = dUMP + diphosphate + H(+)
- ThyA, Thymidylate synthase (COG0207; EC 2.1.1.45): ALVIN_RS07675 (WP_012970758.1, 279 aa)
  dUMP + (6R)-5,10-methylene-5,6,7,8-tetrahydrofolate = 7,8-dihydrofolate + dTMP
- Tmk, Thymidylate kinase (COG0125; EC 2.7.4.9): ALVIN_RS09380 (WP_012971083.1, 215 aa)
  dTMP + ATP = dTDP + ADP
Not found in this genome: Dut2 (COG4508), ThyX (COG1351)
